DTTP biosynthesis in Corynebacterium hindlerae

Class: Pyrimidine metabolism. Proteins placed by automatic annotation (unreviewed entries).

Member: thymidylate synthase (EC 2.1.1.45). Genes: thyA (HW450_03580, A0A7G5FGT7)
  dUMP + (6R)-5,10-methylene-5,6,7,8-tetrahydrofolate = 7,8-dihydrofolate + dTMP [RHEA:12104]
Member: thymidylate synthase (FAD) (EC 2.1.1.148). Genes: thyX (HW450_01770, A0A7G5FFW0)
  dUMP + (6R)-5,10-methylene-5,6,7,8-tetrahydrofolate + NADPH + H(+) = dTMP + (6S)-5,6,7,8-tetrahydrofolate + NADP(+) [RHEA:29043]
